Exchange and demand reactions in Gemmobacter nectariphilus DSM 15620
Subsystem of EMBL GEMs Gemmobacter nectariphilus DSM 15620, a genome-scale metabolic model of Gemmobacter nectariphilus DSM 15620. It holds 137 reactions.

Boundary reactions, extracellular space, both ways: (R)-Propane-1,2-diol; (S)-Propane-1,2-diol; D-Glucose; H2O; 2',3'-Cyclic AMP; 2',3'-Cyclic CMP; 2',3'-Cyclic GMP; 2',3'-Cyclic UMP; 2-Dehydro-D-gluconate; H+; 2-Phosphoglycolate; L-Leucine; 3'-AMP; 3'-cmp; 3'-GMP; 3-Methylbutanoic acid; 3'-UMP; 4-Hydroxybenzaldehyde; 4-Hydroxybenzoate; L-Alanine; Chloride; Acetaldehyde; Acetate; Phosphate; Ammonium; L-Malate; D-Alanyl-D-alanine; L-Asparagine; L-Cysteine; D-Alanine; Glycine; L-Serine; L-Threonine; Cys-Gly; D Arabinose; Fe3+; L-Lysine; L-Aspartate; Potassium; L-Proline; Methanol; R R 2 3 Butanediol; Butanol; Butyrate (n-C4:0); Benzoate; Calcium; 1,5-Diaminopentane; Choline sulfate; Chorismate; Citrate; Magnesium; Mn2+; Co2+; Zinc; Succinate; Formate; Oxalate; CO2; Cu2+; Cu+; O2; L-Glutamate; Diacetyl; Decanoate (n-C10:0); D-Serine; Phosphoethanolamine KDO(2)-lipid (A); Ethanolamine; Ethanesulfonate; Ethanol; H2; Fe2+; Enterochelin; Fe-enterobactin; Formamide; Folate; D-Fructose; D-Glucose 1-phosphate; Sn-Glycero-3-phosphocholine; Sn-Glycero-3-phospho-1-inositol; Glycerophosphoserine; Reduced glutathione; D-Glucuronate; Glycerol 3-phosphate; Glycine betaine; Glycerol 2-phosphate; Glycerol; Guanosine; Guanine; Hydrogen sulfide; L-Histidine; 4-Hydroxyphenylacetate; Hypoxanthine; Hexanoate (n-C6:0); Taurine; Isobutyrate; Indole 3 acetaldehyde; L-Idonate; L-Isoleucine; Myo-Inositol; Isethionic acid; KDO(2)-lipid IV(A); L-Lactate; Maltoheptaose; D-Mannose 1-phosphate; L-Methionine; Molybdate; Methanesulfonate; NMN; Nitrite; Nitrate; Uridine; Undecaprenyl diphosphate galactose-rhamnose-mannose-abequose-acetyl; Octanoate (n-C8:0); Propionate (n-C3:0); L-Prolinylglycine; Putrescine; Pyruvate; Sulfate; L-Valine; Ribitol; Spermidine; Urea; D-Ribose; Salmochelin-S4-Fe-III; Salmochelin-S4; Sulfite; Sulfur; Thiamin; Toluene; Trehalose; Thiosulfate; Xanthine.
Boundary reactions, cytosol, leaves the system: 5'-deoxyribose; Bis-molybdopterin guanine dinucleotide; Heme O; Lipoate (protein bound); Siroheme.